N-acetylneuraminate metabolism in Legionella maceachernii

Class: Amino-sugar metabolism. Proteins placed by automatic annotation (unreviewed entries).

Other members. Genes: Lmac_1678 (A0A0W0W0Y2)
